One subsystem of iIN800 (YeastsModels), a genome-scale metabolic model of Saccharomyces cerevisiae S288C: 14 reactions and 8 genes.

1. Aspartate oxidase, EC 1.4.3.-
   FAD_C27H33N9O15P2 [mitochondrion] + L-aspartate_C4H7NO4 [cytosol] -> iminoaspartate_C4H5NO4 [cytosol] + FADH2_C27H35N9O15P2 [mitochondrion]

2. Quinolate synthase, EC 1.4.3.16
   iminoaspartate_C4H5NO4 + glycerone phosphate_C3H7O6P -> phosphate_H3O4P + quinolinate_C7H5NO4  (cytosol)

3. Purine-nucleoside phosphorylase, EC 2.4.2.1
   adenosine_C10H13N5O4 + phosphate_H3O4P <-> adenine_C5H5N5 + alpha-D-ribose 1-phosphate_C5H11O8P  (cytosol)

4. Purine-nucleoside phosphorylase, EC 2.4.2.1
   guanosine_C10H13N5O5 + phosphate_H3O4P <-> guanine_C5H5N5O + alpha-D-ribose 1-phosphate_C5H11O8P  (cytosol)

5. Nicotinate-nucleotide pyrophosphorylase [carboxylating], EC 2.4.2.19
   5-phospho-alpha-D-ribose 1-diphosphate_C5H13O14P3 + quinolinate_C7H5NO4 -> CO2_CO2 + nicotinate D-ribonucleotide_C11H14NO9P + diphosphate_H4O7P2  (cytosol)
   Genes: BNA6

6. Nicotinamide-nucleotide adenylyltransferase 1, EC 2.7.7.1
   ATP_C10H16N5O13P3 + nicotinate D-ribonucleotide_C11H14NO9P -> deamido-NAD(+)_C21H26N6O15P2 + diphosphate_H4O7P2  (cytosol)
   Genes: NMA1

7. Glutamine-dependent NAD(+) synthetase, EC 6.3.5.1
   ATP_C10H16N5O13P3 + deamido-NAD(+)_C21H26N6O15P2 + NH3_H3N -> AMP_C10H14N5O7P + NAD(+)_C21H27N7O14P2 + diphosphate_H4O7P2  (cytosol)
   Genes: QNS1

8. NADH kinase POS5, mitochondrial, EC 2.7.1.86
   ATP_C10H16N5O13P3 + NAD(+)_C21H27N7O14P2 -> ADP_C10H15N5O10P2 + NADP(+)_C21H28N7O17P3  (cytosol)
   Genes: POS5

9. NADP phosphatase, EC 3.1.2.-
   NADP(+)_C21H28N7O17P3 -> NAD(+)_C21H27N7O14P2 + phosphate_H3O4P  (cytosol)

10. NAD+ nucleosidase, EC 3.2.2.5
   NAD(+)_C21H27N7O14P2 -> 5-deoxy-D-ribofuranos-5-yl-ADP_C15H23N5O14P2 + nicotinamide_C6H6N2O  (cytosol)

11. Nicotinamidase, EC 3.5.1.19
   nicotinamide_C6H6N2O <-> NH3_H3N + nicotinate_C6H5NO2  (cytosol)
   Genes: PNC1

12. Nicotinate phosphoribosyltransferase, EC 2.4.2.11
   5-phospho-alpha-D-ribose 1-diphosphate_C5H13O14P3 + nicotinate_C6H5NO2 -> nicotinate D-ribonucleotide_C11H14NO9P + diphosphate_H4O7P2  (cytosol)
   Genes: NPT1

13. NAD(+) kinase, EC 2.7.1.23
   ATP_C10H16N5O13P3 + NAD(+)_C21H27N7O14P2 -> ADP_C10H15N5O10P2 + NADP(+)_C21H28N7O17P3  (cytosol)
   Genes: UTR1

14. ATP-NADH kinase, EC 2.7.1.-
   ATP_C10H16N5O13P3 + NAD(+)_C21H27N7O14P2 -> ADP_C10H15N5O10P2 + NADP(+)_C21H28N7O17P3  (cytosol)
   Genes: YEF1

Genes: NPT1, PNC1, POS5, QNS1, BNA6, UTR1, YEF1, NMA1

Subsystem: NAD biosynthesis